Gemmobacter-aquarius (paromita98/RECONSTRUCTION-OF-GENOME-SCALE-METABOLIC-MODEL): PWY-8275
Organism: Paragemmobacter aquarius
3 reactions.

1. pyruvate ferredoxin oxidoreductase (rxn05938_c0), EC 1.2.7.1, 1.2.7.2
   H+ + CO2 + Acetyl-CoA + 2 Reducedferredoxin <-> Pyruvate + CoA + 2 Oxidizedferredoxin  (cytosol)

2. PDH2 (rxn10951_c0), EC 1.2.7.1, 1.2.7.2
   2 H+ + Pyruvate + CoA + FMN -> CO2 + Acetyl-CoA + FMNH2  (cytosol)

3. 2-oxobutanoate:ferredoxin 2-oxidoreductase (CoA-propionylating) (rxn05940_c0), EC 1.2.7.1, 1.2.7.2
   CoA + 2-Oxobutyrate + 2 Oxidizedferredoxin -> H+ + CO2 + Propionyl-CoA + 2 Reducedferredoxin  (cytosol)